inosine-5'-phosphate biosynthesis II

Organism: Zea mays HP301
Source: MaizeGDB_E2P2_HP301 E2P2 pathway table (computationally predicted pathway/genome database)

Identifier: PWY-6124
Synonyms: IMP biosynthesis II
Pathway class: Inosine-5'-phosphate Biosynthesis
Linked pathways: 5-amino-1-(5-phospho-β-D-ribosyl)imidazole -> 5-Aminoimidazole Ribonucleotide Biosynthesis
Evidence in the reference record: computational

Summary (from the reference record of this pathway):
Summary from MetaCyc: De novo biosynthesis of purines starts with the synthesis of IMP, which can be converted to all other purines. In the bacterium Escherichia coli IMP is synthesized from 5-amino-1-(5-phospho-β-D-ribosyl)imidazole in 6 steps (see inosine-5'-phosphate biosynthesis I). In eukaryotes the pathway consists of only 5 steps. The difference is in the first two steps, which are replaced in eukaryotes with a single reaction. The first 3 steps of this pathway are catalyzed in the yeast Saccharomyces cerevisiae by individual enzymes, while the last two steps are catalyzed by a single multifunctional enzyme|. Saccharomyces cerevisiae possesses two isozymes of the multifunctional enzyme, encoded by the ADE16 and ADE17 genes. While these isozymes are indistinguishable with respect to activity, cellular location and subunit structure, they do differ in expression levels, and Ade17 is the major isozyme, accounting for approximately 90% activity[PMID 10877846, 9143321].

Reaction steps:
1. 5-amino-1-(5-phospho-β-D-ribosyl)imidazole + CO2 <=> 2 H+ + 5-amino-1-(5-phospho-D-ribosyl)imidazole-4-carboxylate (EC 4.1.1.21; AIRCARBOXY-RXN)
   enzyme: phosphoribosylaminoimidazole carboxylase, encoded by Zm00027ab121020, Zm00027ab289910
2. ATP + 5-amino-1-(5-phospho-D-ribosyl)imidazole-4-carboxylate + L-aspartate => H+ + ADP + phosphate + 5'-phosphoribosyl-4-(N-succinocarboxamide)-5-aminoimidazole (EC 6.3.2.6; SAICARSYN-RXN)
   enzyme: phosphoribosylaminoimidazolesuccinocarboxamide synthase, encoded by Zm00027ab289870
3. 5'-phosphoribosyl-4-(N-succinocarboxamide)-5-aminoimidazole => fumarate + 5-amino-1-(5-phospho-D-ribosyl)imidazole-4-carboxamide (EC 4.3.2.2; AICARSYN-RXN)
   enzyme: adenylosuccinate lyase, encoded by Zm00027ab015380, Zm00027ab400940
4. an N10-formyltetrahydrofolate + 5-amino-1-(5-phospho-D-ribosyl)imidazole-4-carboxamide => a tetrahydrofolate + 5-formamido-1-(5-phospho-D-ribosyl)-imidazole-4-carboxamide (EC 2.1.2.3; AICARTRANSFORM-RXN)
   enzyme: phosphoribosylaminoimidazolecarboxamide formyltransferase, encoded by Zm00027ab071070, Zm00027ab420000
5. 5-formamido-1-(5-phospho-D-ribosyl)-imidazole-4-carboxamide => IMP + H2O (EC 3.5.4.10; IMPCYCLOHYDROLASE-RXN)
   enzyme: IMP cyclohydrolase, encoded by Zm00027ab071070, Zm00027ab420000

Genes (7): Zm00027ab121020, Zm00027ab289910, Zm00027ab289870, Zm00027ab015380, Zm00027ab400940, Zm00027ab071070, Zm00027ab420000
